Thiamine diphosphate biosynthesis in Mycolicibacterium helvum

Class: Cofactor biosynthesis. Proteins placed by automatic annotation (unreviewed entries).

Sub-pathway: 4-amino-2-methyl-5-diphosphomethylpyrimidine from 5-amino-1-(5-phospho-D-ribosyl)imidazole
Step 2 of 3: hydroxymethylpyrimidine kinase (EC 2.7.1.49); phosphooxymethylpyrimidine kinase (EC 2.7.4.7). Genes: thiD (MHEL_15680, A0A7I7T514)
  4-amino-5-hydroxymethyl-2-methylpyrimidine + ATP = 4-amino-2-methyl-5-(phosphooxymethyl)pyrimidine + ADP + H(+) [RHEA:23096]
  4-amino-2-methyl-5-(phosphooxymethyl)pyrimidine + ATP = 4-amino-2-methyl-5-(diphosphooxymethyl)pyrimidine + ADP [RHEA:19893]

Sub-pathway: thiamine phosphate from 4-amino-2-methyl-5-diphosphomethylpyrimidine and 4-methyl-5-(2-phosphoethyl)-thiazole
Step 1 of 1: thiamine phosphate synthase (EC 2.5.1.3). Genes: thiE (MHEL_15830, A0A7I7T315)
  4-methyl-5-(2-phosphooxyethyl)-thiazole + 4-amino-2-methyl-5-(diphosphooxymethyl)pyrimidine + H(+) = thiamine phosphate + diphosphate [RHEA:22328]
  2-(2-carboxy-4-methylthiazol-5-yl)ethyl phosphate + 4-amino-2-methyl-5-(diphosphooxymethyl)pyrimidine + 2 H(+) = thiamine phosphate + CO2 + diphosphate [RHEA:47848]
  2-[(2R,5Z)-2-carboxy-4-methylthiazol-5(2H)-ylidene]ethyl phosphate + 4-amino-2-methyl-5-(diphosphooxymethyl)pyrimidine + 2 H(+) = thiamine phosphate + CO2 + diphosphate [RHEA:47844]

Sub-pathway: thiamine diphosphate from thiamine phosphate
Step 1 of 1: thiamine-phosphate kinase (EC 2.7.4.16). Genes: thiL (MHEL_42750, A0A7I7T9U6)
  thiamine phosphate + ATP = thiamine diphosphate + ADP [RHEA:15913]

Not placed at a step:
Member: glycine oxidase (EC 1.4.3.19). Genes: thiO (MHEL_15820, A0A7I7T4E8)
  glycine + O2 + H2O = glyoxylate + H2O2 + NH4(+) [RHEA:11532]
Member: phosphomethylpyrimidine synthase (EC 4.1.99.17). Genes: thiC (MHEL_15670, A0A7I7T214)
  5-amino-1-(5-phospho-beta-D-ribosyl)imidazole + S-adenosyl-L-methionine = 4-amino-2-methyl-5-(phosphooxymethyl)pyrimidine + CO + 5'-deoxyadenosine + formate + L-methionine + 3 H(+) [RHEA:24840]
Member: thiazole synthase (EC 2.8.1.10). Genes: thiG (MHEL_15800, A0A7I7T256)
  [ThiS sulfur-carrier protein]-C-terminal-Gly-aminoethanethioate + 2-iminoacetate + 1-deoxy-D-xylulose 5-phosphate = [ThiS sulfur-carrier protein]-C-terminal Gly-Gly + 2-[(2R,5Z)-2-carboxy-4-methylthiazol-5(2H)-ylidene]ethyl phosphate + 2 H2O + H(+) [RHEA:26297]
